# Phytohormone action > cytokinin > transport

Organism: Cucumis sativus L.
Source: MapMan bin assignment (PLAZA 5.0)

Phytohormone action > cytokinin > transport > cytokinin transporter (ABCG14) (1):
- CsaV3_4G007160

Identifier: 11.4.4
Parent bin: Phytohormone action > cytokinin
Child terms with annotated genes: Phytohormone action > cytokinin > transport > cytokinin transporter (ABCG14) (1)
